FoF1-type ATP synthase in Zhongshania aliphaticivorans SM-2

Genome GCF_001586255.1 (Gammaproteobacteria); 9 of 12 orthologous groups present.

- AtpA, FoF1-type ATP synthase, alpha subunit (COG0056; EC 7.1.2.2): AZF00_RS18630 (WP_008253080.1, 514 aa)
  ATP + H2O + 4 H(+)(in) = ADP + phosphate + 5 H(+)(out)
- AtpD, FoF1-type ATP synthase, beta subunit (COG0055; EC 7.1.2.2): AZF00_RS18620 (WP_008253078.1, 465 aa)
  ATP + H2O + 4 H(+)(in) = ADP + phosphate + 5 H(+)(out)
- AtpG, FoF1-type ATP synthase, gamma subunit (COG0224; EC 7.1.2.2): AZF00_RS18625 (WP_062384759.1, 288 aa)
  ATP + H2O + 4 H(+)(in) = ADP + phosphate + 5 H(+)(out)
- AtpH, FoF1-type ATP synthase, delta subunit (COG0712; EC 7.1.2.2): AZF00_RS18635 (WP_008253081.1, 178 aa)
  ATP + H2O + 4 H(+)(in) = ADP + phosphate + 5 H(+)(out)
- AtpC, FoF1-type ATP synthase, epsilon subunit (COG0355; EC 7.1.2.2): AZF00_RS18615 (WP_008253077.1, 141 aa)
  ATP + H2O + 4 H(+)(in) = ADP + phosphate + 5 H(+)(out)
- AtpB, FoF1-type ATP synthase, membrane subunit a (COG0356; EC 7.1.2.2): AZF00_RS18650 (WP_008253084.1, 312 aa)
  ATP + H2O + 4 H(+)(in) = ADP + phosphate + 5 H(+)(out)
- AtpF, FoF1-type ATP synthase, membrane subunit b or b' (COG0711; EC 7.1.2.2): AZF00_RS18640 (WP_008253082.1, 156 aa)
  ATP + H2O + 4 H(+)(in) = ADP + phosphate + 5 H(+)(out)
- AtpE, FoF1-type ATP synthase, membrane subunit c/Archaeal/vacuolar-type H+-ATPase, subunit K (COG0636; EC 7.1.2.2): AZF00_RS18645 (WP_008253083.1, 79 aa)
  ATP + H2O + 4 H(+)(in) = ADP + phosphate + 5 H(+)(out)
- AtpI, FoF1-type ATP synthase accessory protein AtpI (COG3312; EC 7.1.2.2): AZF00_RS18655 (WP_062384762.1, 136 aa)
  ATP + H2O + 4 H(+)(in) = ADP + phosphate + 5 H(+)(out)
Not found in this genome: AtpZ (COG5336), Atp1 (COG5756), AtpR (COG5757)
